Organism: Pan troglodytes

Receptors in cell-cell communication lists:
FGFR1: listed by ConnectomeDB2025; inferred from the human pair; PMID 16597617
FGFR2: listed by ConnectomeDB2025; inferred from the human pair; PMID 16597617
FGFR3: listed by ConnectomeDB2025; inferred from the human pair; PMID 16597617
FGFR4: listed by ConnectomeDB2025; inferred from the human pair; PMID 16597617
KLB: listed by ConnectomeDB2025; inferred from the human pair; PMID 22442730

Ligand: FGF21